Protein homeostasis > proteolysis > cysteine-type peptidase activities > C26-class gamma-glutamyl peptidase
Quercus lobata, MapMan bin assignment (PLAZA 5.0)

Identifier: 19.4.1.5
Parent bin: Protein homeostasis > proteolysis > cysteine-type peptidase activities

Genes assigned to this bin (2):
- LOC115958950 (gamma-glutamyl peptidase 3-like)
- QL11p025732
